# RNA biosynthesis > RNA polymerase III-dependent transcription > TFIIIb transcription factor complex > component BDP1

Organism: Brassica napus
Source: MapMan bin assignment (PLAZA 5.0)

Genes assigned to this bin (6):
- C03p77640
- A08p23790
- C07p63340
- A09p06800
- C09p07090
- A06p48670

Identifier: 15.4.3.2
Parent bin: RNA biosynthesis > RNA polymerase III-dependent transcription > TFIIIb transcription factor complex
